Organism: Veillonella rodentium. Proteins placed by automatic annotation (unreviewed entries).

Other members. Genes: SAMEA44547418_00359 (A0A239YGB6)

Pathway: Fe-Mo cofactor biosynthesis (cofactor biosynthesis) in Veillonella rodentium.
